MapMan bin: Cell wall organisation > lignin > monolignol biosynthesis > Cyt-P450 hydroxylase electron supply > NADPH:cytochrome P450 reductase (CPR)
Species: Acer truncatum
Database: MapMan bin assignment (PLAZA 5.0)
Identifier: 21.6.1.10.1
Parent bin: Cell wall organisation > lignin > monolignol biosynthesis > Cyt-P450 hydroxylase electron supply

Genes assigned to this bin (2):
- Atru.chr7.616
- Atru.chr13.1005
